Yersinia pestis CO92: enzymatic reactions outside pathways, EC 4.1

Source: YPES214092Cyc

Reactions:
- β-D-fructofuranose 1-phosphate <=> dihydroxyacetone phosphate + D-glyceraldehyde (EC 4.1.2.13; RXN-8631)
   enzyme: aldolase, encoded by YPO1236, YPO0408
   enzyme: fructose-bisphosphate aldolase, encoded by fbaA (YPO0920)
- H+ + 3-octaprenyl-4-hydroxybenzoate <=> 2-octaprenylphenol + CO2 (EC 4.1.1.98; 3-OCTAPRENYL-4-OHBENZOATE-DECARBOX-RXN)
   enzyme: 3-octaprenyl-4-hydroxybenzoate carboxy-lyase, encoded by YPO3769, ubiX (YPO2773)
- 7,8-dihydromonapterin <=> glycolaldehyde + 6-hydroxymethyl-7,8-dihydropterin (EC 4.1.2.25; RXN-10857)
   enzyme: bifunctional dihydroneopterin aldolase/dihydroneopterin triphosphate 2'-epimerase, encoded by folB (YPO0648)
- a DNA containing a pyrimidine dimer <=> two adjacent pyrimidine nucleosides in DNA (EC 4.1.99.3; DEOXYRIBODIPYRIMIDINE-PHOTOLYASE-RXN)
   enzyme: deoxyribodipyrimidine photolyase, encoded by phrB (YPO2695)
- citrate <=> acetate + oxaloacetate (EC 4.1.3.6; CITLY-RXN)
   enzyme: citrate lyase subunit beta, encoded by YPO1928
- N-acetyl-β-neuraminate <=> N-acetyl-β-D-mannosamine + pyruvate (EC 4.1.3.3; RXN-15313)
   enzyme: N-acetylneuraminate lyase, encoded by nanA (YPO3024)
- uroporphyrinogen-I + 4 H+ <=> coproporphyrinogen I + 4 CO2 (EC 4.1.1.37; RXN-10642)
   enzyme: uroporphyrinogen decarboxylase, encoded by hemE (YPO3734)
- 4-hydroxy-2-oxoglutarate <=> glyoxylate + pyruvate (EC 4.1.3.16; 4OH2OXOGLUTARALDOL-RXN)
   enzyme: keto-hydroxyglutarate-aldolase/keto-deoxy- phosphogluconate aldolase, encoded by eda (YPO2067)
- β-D-fructofuranose 6-phosphate <=> dihydroxyacetone + D-glyceraldehyde 3-phosphate (EC 4.1.2; RXN0-313)
   enzyme: fructose-6-phosphate aldolase, encoded by mipB (YPO2232)
- erythrulose 1-phosphate <=> formaldehyde + dihydroxyacetone phosphate (EC 4.1.2.2; KETOTETROSE-PHOSPHATE-ALDOLASE-RXN)
   enzyme: tagatose-bisphosphate aldolase, encoded by gatY (YPO0844)
